Pathway: Valine, leucine and isoleucine biosynthesis - Aciduliprofundum sp. MAR08-339
KEGG pathway acf00290
Organism: Aciduliprofundum sp. MAR08-339 (Prokaryotes > Archaea > Thermoplasmatota > Aciduliprofundum)
The steps and any description are KEGG's general ones. This genome's genes are matched to them by orthology.
Class: Metabolism > Amino acid metabolism

Reactions
  (R)-2-Methylmalate => 2-Methylmaleate. (R)-2-Methylmalate <=> 2-Methylmaleate + H2O (R03896, EC 4.2.1.35). Catalysed by 3-isopropylmalate/(R)-2-methylmalate dehydratase large subunit: AciM339_0366, AciM339_0919, AciM339_1039; 3-isopropylmalate/(R)-2-methylmalate dehydratase small subunit: AciM339_0849, AciM339_0920, AciM339_1040.
  2-Methylmaleate => D-erythro-3-Methylmalate. 2-Methylmaleate + H2O <=> D-erythro-3-Methylmalate (R03898, EC 4.2.1.35). Catalysed by 3-isopropylmalate/(R)-2-methylmalate dehydratase large subunit: AciM339_0366, AciM339_0919, AciM339_1039; 3-isopropylmalate/(R)-2-methylmalate dehydratase small subunit: AciM339_0849, AciM339_0920, AciM339_1040.
  alpha-Isopropylmalate <=> 2-Isopropylmaleate. alpha-Isopropylmalate <=> 2-Isopropylmaleate + H2O (R03968, EC 4.2.1.33). Catalysed by 3-isopropylmalate/(R)-2-methylmalate dehydratase large subunit: AciM339_0366, AciM339_0919, AciM339_1039; 3-isopropylmalate/(R)-2-methylmalate dehydratase small subunit: AciM339_0849, AciM339_0920, AciM339_1040.
  (2R,3S)-3-Isopropylmalate <=> 2-Isopropylmaleate. (2R,3S)-3-Isopropylmalate <=> 2-Isopropylmaleate + H2O (R04001, EC 4.2.1.33). Catalysed by 3-isopropylmalate/(R)-2-methylmalate dehydratase large subunit: AciM339_0366, AciM339_0919, AciM339_1039; 3-isopropylmalate/(R)-2-methylmalate dehydratase small subunit: AciM339_0849, AciM339_0920, AciM339_1040.

Other genes on the map
  AciM339_0118: aspartate/tyrosine/aromatic aminotransferase [K28204; EC 2.6.1.-]
